Taurine and hypotaurine metabolism - Paracoccus aminophilus
KEGG pathway pami00430
Organism: Paracoccus aminophilus (Prokaryotes > Bacteria > Alphaproteobacteria > Paracoccus)
Derived from the reference map by orthology, which does not show that the pathway is active here.
Class: Metabolism > Metabolism of other amino acids

Phosphate acetyltransferase-acetate kinase pathway, acetyl-CoA => acetate (module M00579, complete in this genome):
(1) Acetyl-CoA <=> Acetyl phosphate. Acetyl-CoA + Orthophosphate <=> CoA + Acetyl phosphate (R00230, EC 2.3.1.8). Catalysed by phosphate acetyltransferase: JCM7686_pAMI8p188.
(2) Acetyl phosphate <=> Acetate. ATP + Acetate <=> ADP + Acetyl phosphate (R00315, EC 2.7.2.1). Catalysed by acetate kinase: JCM7686_pAMI8p187.

Further reactions:
Taurine + Pyruvate <=> Sulfoacetaldehyde + L-Alanine (R05652, EC 2.6.1.77). Catalysed by taurine-pyruvate aminotransferase: JCM7686_0076.
L-Alanine <=> Pyruvate. L-Alanine + NAD+ + H2O <=> Pyruvate + Ammonia + NADH + H+ (R00396, EC 1.4.1.1). Catalysed by alanine dehydrogenase: JCM7686_0418.

Modules complete in this genome:
Phosphate acetyltransferase-acetate kinase pathway, acetyl-CoA => acetate (M00579)
